Ligand: GUCA2A
Organism: Pan troglodytes

Receptors in cell-cell communication lists:
- GUCY2C: listed by ConnectomeDB2025; inferred from the human pair; PMID 10601865, 11889121, 1346555